Redox homeostasis > thiol-based redox regulation > thioredoxin reductase activities
Oryza sativa ssp. japonica, MapMan bin assignment (PLAZA 5.0)

Identifier: 10.4.1
Parent bin: Redox homeostasis > thiol-based redox regulation
Child terms with annotated genes: Redox homeostasis > thiol-based redox regulation > thioredoxin reductase activities > NADPH-dependent thioredoxin reductase (3); Redox homeostasis > thiol-based redox regulation > thioredoxin reductase activities > ferredoxin-dependent thioredoxin reductase (FTR) complex (3)

Redox homeostasis > thiol-based redox regulation > thioredoxin reductase activities > NADPH-dependent thioredoxin reductase (3):
- LOC4330505 (thioredoxin reductase NTRB-like)
- Os04g0524136
- LOC4344159 (thioredoxin reductase NTRC-like)

Redox homeostasis > thiol-based redox regulation > thioredoxin reductase activities > ferredoxin-dependent thioredoxin reductase (FTR) complex (3):
LOC4330096, LOC4336471, LOC4346508
